7,8-dihydroneopterin triphosphate biosynthesis in Mangrovicoccus algicola

Class: Cofactor biosynthesis. Proteins placed by automatic annotation (unreviewed entries).

Sub-pathway: 7,8-dihydroneopterin triphosphate from GTP
Step 1 of 1: GTP cyclohydrolase I (EC 3.5.4.16). Genes: folE2 (ICN82_01150, A0A8J6Z565)
  GTP + H2O = 7,8-dihydroneopterin 3'-triphosphate + formate + H(+) [RHEA:17473]
